D-ribose degradation in Allobosea vaviloviae

Class: Carbohydrate metabolism. Proteins placed by automatic annotation (unreviewed entries).

Sub-pathway: D-ribose 5-phosphate from beta-D-ribopyranose
Step 2 of 2: ribokinase (EC 2.7.1.15). Genes: rbsK (AE618_06375, A0A0N0MCB7), rbsK (AE618_18130, A0A0N1FGN0), rbsK (BHK69_05950, A0A1D7UA10)
  D-ribose + ATP = D-ribose 5-phosphate + ADP + H(+) [RHEA:13697]
